Clusters of the STRING functional association network
Organism: Capsicum annuum
Each line gives the genes, then the name.

T459_21492, T459_22472, T459_31049, T459_29835, T459_03777, T459_05589, T459_07223, T459_09367, T459_09407, T459_08057, T459_09912, T459_01856, T459_35474, T459_33760, T459_33418, T459_32194, T459_32193, T459_32192, T459_29509, T459_29641, T459_30395, T459_31114, T459_31324, T459_31390, T459_31400, T459_26755, T459_26838, T459_28484, T459_26162, T459_26237, T459_23449, T459_21497, T459_21496, T459_21642, T459_18887, T459_19791, T459_19919, T459_20041, T459_17418, T459_18096, T459_11712, T459_12294, T459_12861, T459_07552, T459_09188, T459_09213, T459_09220, T459_09483, T459_10058, T459_10073, T459_05149, T459_00438, T459_02185, T459_02265, T459_02975, T459_04002 -> Processing of Intronless Pre-mRNAs, and DWNN domain
T459_21492, T459_22472, T459_31049, T459_29835, T459_05589, T459_07223, T459_09367, T459_09407, T459_08057, T459_09912, T459_01856, T459_35474, T459_33760, T459_33418, T459_32194, T459_32193, T459_32192, T459_29641, T459_30395, T459_31114, T459_31390, T459_31400, T459_26755, T459_26838, T459_28484, T459_26162, T459_26237, T459_23449, T459_21497, T459_21496, T459_21642, T459_18887, T459_19919, T459_17418, T459_18096, T459_11712, T459_12294, T459_12861, T459_07552, T459_09213, T459_09220, T459_09483, T459_10058, T459_10073, T459_05149, T459_00438, T459_02185, T459_02265, T459_02975 -> Processing of Intronless Pre-mRNAs, and DWNN domain
T459_21492, T459_22472, T459_31049, T459_05589, T459_07223, T459_09367, T459_08057, T459_09912, T459_01856, T459_35474, T459_33418, T459_32194, T459_32193, T459_32192, T459_29641, T459_30395, T459_31114, T459_31390, T459_31400, T459_26755, T459_26838, T459_28484, T459_26162, T459_26237, T459_23449, T459_21497, T459_21496, T459_21642, T459_18887, T459_19919, T459_17418, T459_11712, T459_12294, T459_12861, T459_09213, T459_09220, T459_09483, T459_10058, T459_10073, T459_05149, T459_00438, T459_02185, T459_02265, T459_02975 -> Processing of Intronless Pre-mRNAs, and Nucleotide hydrolase
T459_22472, T459_31049, T459_05589, T459_09367, T459_08057, T459_09912, T459_01856, T459_33418, T459_32194, T459_32193, T459_32192, T459_29641, T459_30395, T459_31114, T459_31390, T459_31400, T459_26755, T459_26838, T459_28484, T459_26162, T459_23449, T459_21497, T459_21496, T459_21642, T459_18887, T459_19919, T459_17418, T459_11712, T459_12294, T459_12861, T459_09213, T459_09220, T459_09483, T459_10058, T459_10073, T459_05149, T459_00438, T459_02265, T459_02975 -> Processing of Intronless Pre-mRNAs
T459_22472, T459_05589, T459_09367, T459_08057, T459_09912, T459_01856, T459_33418, T459_32194, T459_32193, T459_32192, T459_29641, T459_30395, T459_31114, T459_31390, T459_26755, T459_26838, T459_28484, T459_26162, T459_23449, T459_21497, T459_18887, T459_19919, T459_17418, T459_11712, T459_12294, T459_12861, T459_09213, T459_09220, T459_10058, T459_10073, T459_05149, T459_00438, T459_02265, T459_02975 -> Processing of Intronless Pre-mRNAs
T459_22472, T459_05589, T459_09367, T459_08057, T459_09912, T459_01856, T459_33418, T459_32194, T459_32193, T459_32192, T459_29641, T459_30395, T459_31114, T459_31390, T459_26838, T459_28484, T459_26162, T459_23449, T459_18887, T459_19919, T459_12294, T459_12861, T459_09213, T459_09220, T459_10058, T459_05149, T459_00438, T459_02265, T459_02975 -> Processing of Intronless Pre-mRNAs
T459_22472, T459_05589, T459_09367, T459_08057, T459_09912, T459_01856, T459_33418, T459_32193, T459_32192, T459_29641, T459_30395, T459_31114, T459_31390, T459_26838, T459_28484, T459_26162, T459_23449, T459_18887, T459_19919, T459_12861, T459_09220, T459_05149, T459_00438, T459_02265 -> mRNA cleavage factor complex, and Fip1 motif
T459_22472, T459_05589, T459_09367, T459_09912, T459_01856, T459_33418, T459_32193, T459_30395, T459_31114, T459_26838, T459_26162, T459_23449, T459_19919, T459_12861, T459_09220, T459_05149 -> mRNA cleavage factor complex, and mRNA 3-end-processing protein Rna14-like
T459_05589, T459_09367, T459_09912, T459_31114, T459_26162, T459_23449, T459_19919, T459_12861, T459_09220, T459_05149 -> mRNA cleavage and polyadenylation specificity factor complex, and Pcf11, CID domain
T459_05589, T459_09367, T459_09912, T459_09220, T459_05149 -> mRNA 3-end processing by stem-loop binding and cleavage, and N6-methyladenosine-containing RNA binding
T459_22472, T459_01856, T459_33418, T459_32193, T459_30395, T459_26838 -> Mixed, incl. mRNA cleavage, and Clp1, C-terminal domain superfamily
T459_32170, T459_24665, T459_17747, T459_08330, T459_01431 -> Mixed, incl. PWI domain, and Ribosomal protein S8e, conserved site
T459_30401, T459_07189, T459_00749, T459_29020, T459_29019, T459_30135, T459_30998, T459_31189, T459_27228, T459_13374, T459_02381 -> 5-3 exoribonuclease activity, and CID domain
T459_07189, T459_00749, T459_29020, T459_30998, T459_13374, T459_02381 -> 5-3 exoribonuclease activity, and CID domain
T459_08677, T459_31200, T459_16732, T459_10872, T459_03446 -> Lupus La protein, and Response to desiccation
T459_29058, T459_06666, T459_10456, T459_01615, T459_19824, T459_28515, T459_19453, T459_16953, T459_08011, T459_04984 -> Probable lipid transfer, and Cytochrome b561 and DOMON domain-containing protein
T459_29058, T459_06666, T459_10456, T459_01615, T459_19824 -> Cytochrome b561 and DOMON domain-containing protein, and GDSL lipase/esterase-like, plant
T459_22430, T459_27476, T459_14660, T459_30632, T459_05789, T459_09591, T459_18717, T459_34740, T459_34563, T459_34310, T459_33092, T459_27622, T459_27766, T459_28759, T459_24766, T459_22929, T459_22930, T459_23240, T459_23360, T459_21529, T459_21022, T459_15838, T459_16487, T459_15167, T459_12107, T459_12334, T459_07420, T459_07418, T459_07419, T459_06280, T459_00343, T459_01834, T459_03433 -> Mixed, incl. NudC family, and Regulator of chromosome condensation 1/beta-lactamase-inhibitor protein II
T459_27476, T459_14660, T459_30632, T459_05789, T459_18717, T459_33092, T459_27766, T459_28759, T459_24766, T459_22929, T459_22930, T459_21529, T459_21022, T459_15167, T459_12107, T459_12334, T459_06280, T459_00343 -> Mixed, incl. Regulator of chromosome condensation (RCC1) repeat, and Gastrulation
T459_27476, T459_30632, T459_05789, T459_27766, T459_28759, T459_21529, T459_21022, T459_12107, T459_12334, T459_06280, T459_00343 -> Mixed, incl. Regulator of chromosome condensation (RCC1) repeat, and Nucleoside transporter
T459_30632, T459_28759, T459_12334, T459_06280, T459_00343 -> Mixed, incl. Mucilage biosynthetic process, and Regulator of chromosome condensation (RCC1) repeat
T459_14660, T459_18717, T459_33092, T459_22929, T459_15167 -> Mixed, incl. Gastrulation, and E3 ubiquitin-protein ligase RNF126-like, zinc-ribbon
T459_22430, T459_09591, T459_34563, T459_23240, T459_23360, T459_15838, T459_16487, T459_07420, T459_07418, T459_07419, T459_01834 -> NudC family, and Negative regulation of microtubule depolymerization
T459_22430, T459_23240, T459_23360, T459_15838, T459_16487, T459_07418 -> Negative regulation of microtubule depolymerization, and NudC family
T459_12367, T459_12193, T459_34018, T459_23837, T459_18371, T459_18372, T459_18370, T459_05552, CaPRP1, T459_05551 -> Structural constituent of cell wall, and Serine carboxypeptidase, serine active site
T459_12367, T459_34018, T459_23837, T459_05552, CaPRP1 -> Structural constituent of cell wall, and Pistil-specific extensin-like protein
T459_21827, T459_33654, T459_06923, T459_35585, T459_28246, T459_25977, T459_24486, T459_16018, T459_09698, T459_00252, T459_01702 -> Mostly uncharacterized, incl. CID8-like protein, RNA recognition motif 1, and ANTH domain
T459_34117, T459_32731, T459_33255, T459_05281, T459_06606, T459_10128, T459_32645, T459_26697, T459_25687, T459_25827, T459_26126, T459_22451, T459_21481, T459_17897, T459_15302, T459_12326, T459_12589, T459_08232, T459_08283, T459_09369, T459_10055, T459_10176, T459_01799, T459_02259, T459_03180 -> TRASH domain, and Cytosolic large ribosomal subunit
T459_35585, T459_25977, T459_24486, T459_16018, T459_09698, T459_00252 -> Mixed, incl. CID8-like protein, RNA recognition motif 1, and ANTH domain
T459_34117, T459_32731, T459_33255, T459_05281, T459_06606, T459_10128, T459_32645, T459_26697, T459_25687, T459_26126, T459_22451, T459_21481, T459_17897, T459_15302, T459_12589, T459_08232, T459_09369, T459_10055, T459_10176, T459_02259 -> TRASH domain, and Cytosolic large ribosomal subunit
T459_21456, T459_32404, T459_21274, T459_23660, T459_23679, T459_29403, T459_05052, T459_04928, T459_05897, T459_10659, T459_00494, T459_00642, T459_17010, T459_15260, T459_15553, T459_16940, T459_33179, T459_32465, T459_32394, T459_32396, T459_32224, T459_32223, T459_29675, T459_29746, T459_31028, T459_31045, T459_31337, T459_27038, T459_28014, T459_28436, T459_23131, T459_21168, T459_21452, T459_21709, T459_21756, T459_19557, T459_21058, T459_16733, T459_16881, T459_13934, T459_14336, T459_15282, T459_11885, T459_12216, T459_12446, T459_12847, T459_13358, T459_13357, T459_09961, T459_10211, T459_10658, T459_04516, T459_05525, T459_06519, T459_01012, T459_01612, T459_03062, T459_03148, T459_03681, T459_04034 -> Tetrahydrofolate interconversion, and De novo IMP biosynthetic process
T459_21456, T459_32404, T459_21274, T459_23660, T459_23679, T459_29403, T459_05052, T459_04928, T459_05897, T459_00494, T459_00642, T459_17010, T459_15260, T459_15553, T459_16940, T459_33179, T459_32465, T459_32394, T459_32396, T459_32224, T459_32223, T459_29675, T459_29746, T459_31028, T459_31045, T459_31337, T459_27038, T459_28436, T459_23131, T459_21168, T459_21452, T459_19557, T459_21058, T459_16733, T459_16881, T459_13934, T459_14336, T459_15282, T459_11885, T459_12216, T459_12847, T459_13358, T459_13357, T459_09961, T459_10658, T459_04516, T459_05525, T459_06519, T459_01012, T459_01612, T459_03062, T459_03148, T459_03681, T459_04034 -> Glycine metabolic process, and De novo IMP biosynthetic process
T459_21456, T459_32404, T459_21274, T459_23660, T459_29403, T459_04928, T459_05897, T459_17010, T459_15260, T459_15553, T459_33179, T459_32394, T459_32396, T459_31028, T459_31337, T459_23131, T459_21168, T459_21452, T459_21058, T459_16881, T459_13934, T459_15282, T459_04516, T459_03681, T459_04034 -> Glycine metabolic process, and Eukaryotic-type methylenetetrahydrofolate reductase
T459_21456, T459_32404, T459_21274, T459_23660, T459_29403, T459_04928, T459_05897, T459_17010, T459_15553, T459_33179, T459_32394, T459_31028, T459_31337, T459_21452, T459_21058, T459_13934, T459_15282, T459_04516, T459_03681, T459_04034 -> Glycine metabolic process, and Eukaryotic-type methylenetetrahydrofolate reductase
T459_21456, T459_32404, T459_21274, T459_29403, T459_04928, T459_05897, T459_17010, T459_15553, T459_31028, T459_31337, T459_13934, T459_15282, T459_03681, T459_04034 -> Glycine metabolic process, and Eukaryotic-type methylenetetrahydrofolate reductase
T459_21274, T459_04928, T459_05897, T459_17010, T459_31028, T459_04034 -> Glycine cleavage complex
T459_34117, T459_32731, T459_33255, T459_05281, T459_06606, T459_32645, T459_25687, T459_21481, T459_17897, T459_15302, T459_08232, T459_09369, T459_10055, T459_10176, T459_02259 -> Cytosolic large ribosomal subunit
T459_23660, T459_32394, T459_21452, T459_21058, T459_04516 -> Mixed, incl. YgfZ/GcvT conserved site, and Glycine binding
T459_23679, T459_05052, T459_00494, T459_00642, T459_16940, T459_32465, T459_32224, T459_32223, T459_29746, T459_31045, T459_19557, T459_16733, T459_14336, T459_12216, T459_12847, T459_13358, T459_13357, T459_05525, T459_06519, T459_01612, T459_03062, T459_03148 -> De novo IMP biosynthetic process, and Serine hydroxymethyltransferase
T459_05052, T459_00494, T459_32465, T459_32224, T459_32223, T459_29746, T459_19557, T459_14336, T459_12216, T459_13358, T459_13357, T459_05525, T459_03062, T459_03148 -> De novo IMP biosynthetic process
